EMBL GEMs Actinosynnema mirum DSM 43827: Transport, Inner Membrane
Organism: Actinosynnema mirum DSM 43827
115 reactions and 64 genes.
The model file names no subsystems; reactions are grouped by the subsystem or pathway that their identifiers have in BiGG, VMH, KEGG or MetaCyc, so a group may be only a fragment of its pathway.

- 2-Acyl-sn-glycero-3-phosphoethanolamine (n-C12:0) [periplasm] => 2-Acyl-sn-glycero-3-phosphoethanolamine (n-C12:0) [cytosol]. 2-Acyl-sn-glycero-3-phosphoethanolamine (n-C12:0) transporter via facilitated diffusion (periplasm), no gene assigned.
- 2-Acyl-sn-glycero-3-phosphoethanolamine (n-C14:0) [periplasm] => 2-Acyl-sn-glycero-3-phosphoethanolamine (n-C14:0) [cytosol]. 2-Acyl-sn-glycero-3-phosphoethanolamine (n-C14:0) transporter via facilitated diffusion (periplasm), no gene assigned.
- 2-Acyl-sn-glycero-3-phosphoethanolamine (n-C14:1) [periplasm] => 2-Acyl-sn-glycero-3-phosphoethanolamine (n-C14:1) [cytosol]. 2-Acyl-sn-glycero-3-phosphoethanolamine (n-C14:1) transporter via facilitated diffusion (periplasm), no gene assigned.
- 2-Acyl-sn-glycero-3-phosphoethanolamine (n-C16:0) [periplasm] => 2-Acyl-sn-glycero-3-phosphoethanolamine (n-C16:0) [cytosol]. 2-Acyl-sn-glycero-3-phosphoethanolamine (n-C16:0) transporter via facilitated diffusion (periplasm), no gene assigned.
- 2-Acyl-sn-glycero-3-phosphoethanolamine (n-C16:1) [periplasm] => 2-Acyl-sn-glycero-3-phosphoethanolamine (n-C16:1) [cytosol]. 2-Acyl-sn-glycero-3-phosphoethanolamine (n-C16:1) transporter via facilitated diffusion (periplasm), no gene assigned.
- 2-Acyl-sn-glycero-3-phosphoethanolamine (n-C18:0) [periplasm] => 2-Acyl-sn-glycero-3-phosphoethanolamine (n-C18:0) [cytosol]. 2-Acyl-sn-glycero-3-phosphoethanolamine (n-C18:0) transporter via facilitated diffusion (periplasm), no gene assigned.
- 2-Acyl-sn-glycero-3-phosphoethanolamine (n-C18:1) [periplasm] => 2-Acyl-sn-glycero-3-phosphoethanolamine (n-C18:1) [cytosol]. 2-Acyl-sn-glycero-3-phosphoethanolamine (n-C18:1) transporter via facilitated diffusion (periplasm), no gene assigned.
- 2-Acyl-sn-glycero-3-phosphoglycerol (n-C12:0) [periplasm] => 2-Acyl-sn-glycero-3-phosphoglycerol (n-C12:0) [cytosol]. 2-Acyl-sn-glycero-3-phosphoglycerol (n-C12:0) transporter via facilitated diffusion (periplasm), no gene assigned.
- 2-Acyl-sn-glycero-3-phosphoglycerol (n-C14:0) [periplasm] => 2-Acyl-sn-glycero-3-phosphoglycerol (n-C14:0) [cytosol]. 2-Acyl-sn-glycero-3-phosphoglycerol (n-C14:0) transporter via facilitated diffusion (periplasm), no gene assigned.
- 2-Acyl-sn-glycero-3-phosphoglycerol (n-C14:1) [periplasm] => 2-Acyl-sn-glycero-3-phosphoglycerol (n-C14:1) [cytosol]. 2-Acyl-sn-glycero-3-phosphoglycerol (n-C14:1) transporter via facilitated diffusion (periplasm), no gene assigned.
- 2-Acyl-sn-glycero-3-phosphoglycerol (n-C16:1) [periplasm] => 2-Acyl-sn-glycero-3-phosphoglycerol (n-C16:1) [cytosol]. 2-Acyl-sn-glycero-3-phosphoglycerol (n-C16:1) transporter via facilitated diffusion (periplasm), no gene assigned.
- 2-Acyl-sn-glycero-3-phosphoglycerol (n-C18:0) [periplasm] => 2-Acyl-sn-glycero-3-phosphoglycerol (n-C18:0) [cytosol]. 2-Acyl-sn-glycero-3-phosphoglycerol (n-C18:0) transporter via facilitated diffusion (periplasm), no gene assigned.
- 2-Acyl-sn-glycero-3-phosphoglycerol (n-C18:1) [periplasm] => 2-Acyl-sn-glycero-3-phosphoglycerol (n-C18:1) [cytosol]. 2-Acyl-sn-glycero-3-phosphoglycerol (n-C18:1) transporter via facilitated diffusion (periplasm), no gene assigned.
- H+ [periplasm] + 4-Hydroxybenzaldehyde [periplasm] => H+ [cytosol] + 4-Hydroxybenzaldehyde [cytosol]. 4-hydroxybenzoaldehyde transport in via proton symport  (periplasm), no gene assigned.
- H+ [periplasm] + 4-Hydroxyphenylacetate [periplasm] => H+ [cytosol] + 4-Hydroxyphenylacetate [cytosol]. 4 hydroxyphenylacetate transport in via proton symport periplasm, encoded by WP_015800126.1 or WP_049796820.1.
- H+ [periplasm] + 4-Hydroxy-L-threonine [periplasm] <=> 4-Hydroxy-L-threonine [cytosol] + H+ [cytosol]. 4-hydroxy-L-threonine transport, no gene assigned.
- Acetate [periplasm] + H+ [periplasm] <=> Acetate [cytosol] + H+ [cytosol]. Acetate reversible transport via proton symport (periplasm), encoded by WP_015803986.1 or WP_015804394.1.
- Acetate [periplasm] + Sodium [periplasm] <=> Acetate [cytosol] + Sodium [cytosol]. Na+/Acetate symport (periplasm), encoded by WP_015803986.1.
- 2-Oxoglutarate [periplasm] + H+ [periplasm] <=> 2-Oxoglutarate [cytosol] + H+ [cytosol]. 2-oxoglutarate reversible transport via symport (periplasm), encoded by WP_015800033.1.
- ATP [cytosol] + H2O [cytosol] + D-Alanyl-D-alanine [periplasm] => ADP [cytosol] + D-Alanyl-D-alanine [cytosol] + H+ [cytosol] + Phosphate [cytosol]. D-alanyl-D-alanine (DalaDala) transport via ABC system (periplasm), encoded by (WP_012782840.1 and WP_012782841.1 and WP_012782842.1 and WP_012782843.1 and WP_012783305.1) or (WP_012782840.1 and WP_012782841.1 and WP_012782843.1 and WP_012783305.1 and WP_015801288.1).
- Arsenite [cytosol] + Sodium [periplasm] => Sodium [cytosol] + Arsenite [periplasm]. Arsenite transporter via sodium antiport (periplasm), encoded by WP_015802210.1.
- L-Aspartate [periplasm] + 2 H+ [periplasm] => L-Aspartate [cytosol] + 2 H+ [cytosol]. Aspartate transport via proton symport (2 H) (periplasm), encoded by WP_015804394.1.
- L-Aspartate [periplasm] + H+ [periplasm] => L-Aspartate [cytosol] + H+ [cytosol]. L-aspartate transport in via proton symport (periplasm), encoded by WP_015805078.1.
- Butyrate (n-C4:0) [periplasm] + H+ [periplasm] <=> Butyrate (n-C4:0) [cytosol] + H+ [cytosol]. Butyrate transport via proton symport, reversible (periplasm), encoded by WP_015803986.1.
- Butyrate (n-C4:0) [periplasm] + Sodium [periplasm] => Butyrate (n-C4:0) [cytosol] + Sodium [cytosol]. Butyrate transport via sodium symport (periplasm), encoded by WP_015803986.1.
- H+ [periplasm] + Benzyl alcohol [periplasm] => H+ [cytosol] + Benzyl alcohol [cytosol]. Benzyl alcohol transport in via proton symport (periplasm), no gene assigned.
- H+ [periplasm] + Benzoate [periplasm] => H+ [cytosol] + Benzoate [cytosol]. Benzoate transport in via proton symport (periplasm), encoded by WP_015801576.1 or WP_015804394.1.
- Phosphoenolpyruvate [cytosol] + Cellobiose [extracellular space] => Pyruvate [cytosol] + 6pgg c [cytosol]. Cellobiose transport via PEPPyr PTS, no gene assigned.
- H+ [periplasm] + Pyruvate [periplasm] <=> H+ [cytosol] + Pyruvate [cytosol]. Pyruvate reversible transport via proton symport (periplasm), encoded by WP_015803986.1.
- ATP [cytosol] + H2O [cytosol] + Cys-Gly [periplasm] => ADP [cytosol] + Cys-Gly [cytosol] + H+ [cytosol] + Phosphate [cytosol]. L-Cysteinylglycine (Cys-Gly) transport via ABC system (periplasm), encoded by (WP_012782840.1 and WP_012782841.1 and WP_012782842.1 and WP_012782843.1 and WP_012783305.1) or (WP_012782840.1 and WP_012782841.1 and WP_012782843.1 and WP_012783305.1 and WP_015801288.1).
- Cytidine [periplasm] + H+ [periplasm] <=> Cytidine [cytosol] + H+ [cytosol]. Cytidine transport in via proton symport (periplasm), no gene assigned.
- D-Alanine [periplasm] + H+ [periplasm] => D-Alanine [cytosol] + H+ [cytosol]. D-alanine transport in via proton symport (periplasm), no gene assigned.
- H+ [periplasm] + D Arabinose [cytosol] => H+ [cytosol] + D Arabinose [periplasm]. D-arabinose transport via proton antiport (periplasm), encoded by WP_015800763.1 or WP_015802829.1.
- H+ [periplasm] + D-Lactate [periplasm] <=> H+ [cytosol] + D-Lactate [cytosol]. D-lactate transport via proton symport (periplasm), encoded by WP_015803992.1.
- H+ [periplasm] + 1-deoxy-D-xylulose [periplasm] => 1-deoxy-D-xylulose [cytosol] + H+ [cytosol]. 1-deoxy-d-xyluose transport, no gene assigned.
- GTP [cytosol] + H2O [cytosol] + Fe3+ [periplasm] => Fe3+ [cytosol] + GDP [cytosol] + H+ [cytosol] + Phosphate [cytosol]. Iron (III) transport via ABC system (GTP) (periplasm), encoded by WP_015800031.1.
- ATP [cytosol] + Enterochelin [cytosol] + H2O [cytosol] => ADP [cytosol] + H+ [cytosol] + Phosphate [cytosol] + Enterochelin [periplasm]. Enterochelin transport2 via ABC system periplasm, encoded by WP_015804940.1.
- Enterochelin [cytosol] + H+ [periplasm] => H+ [cytosol] + Enterochelin [periplasm]. Enterochelin transport (secretion), encoded by WP_012783129.1 or WP_015800863.1.
- Formate [cytosol] => Formate [periplasm]. Formate transport via diffusion (cytoplasm to periplasm), no gene assigned.
- Formate [cytosol] + Oxalate [periplasm] <=> Oxalate [cytosol] + Formate [periplasm]. Oxalate:Formate antiporter (periplasm), encoded by WP_015800003.1.
- Fumarate [periplasm] + 2 H+ [periplasm] => Fumarate [cytosol] + 2 H+ [cytosol]. Fumarate transport via proton symport (2 H) (periplasm), encoded by WP_015804394.1.
- ATP [cytosol] + H2O [cytosol] + D-Galactose [periplasm] => ADP [cytosol] + D-Galactose [cytosol] + H+ [cytosol] + Phosphate [cytosol]. D-galactose transport via ABC system (periplasm) (EC 3.6.3.17), encoded by (WP_015800689.1 and WP_015800690.1 and WP_015800691.1 and WP_015800692.1) or (WP_015800689.1 and WP_015800690.1 and WP_015800692.1 and WP_015804783.1).
- D-Gluconate [periplasm] + H+ [periplasm] <=> D-Gluconate [cytosol] + H+ [cytosol]. D-gluconate transport via proton symport, reversible (periplasm), encoded by WP_015804185.1.
- L-Glutamate [periplasm] + H+ [periplasm] <=> L-Glutamate [cytosol] + H+ [cytosol]. L-glutamate transport via proton symport, reversible (periplasm), encoded by WP_015805078.1.
- Phosphate [cytosol] + Glycerol 3-phosphate [periplasm] => Glycerol 3-phosphate [cytosol] + Phosphate [periplasm]. Glycerol-3-phosphate : phosphate antiporter (periplasm), no gene assigned.
- Glycolate [periplasm] + H+ [periplasm] <=> Glycolate [cytosol] + H+ [cytosol]. Glycolate transport via proton symport, reversible (periplasm), encoded by WP_015803992.1.
- Glycerol [cytosol] <=> Glycerol [periplasm]. Glycerol transport via channel (periplasm), spontaneous (no gene).
- H2O [periplasm] <=> H2O [cytosol]. H2O transport via diffusion (periplasm), spontaneous (no gene).
- H+ [periplasm] + Hexanoate (n-C6:0) [periplasm] <=> H+ [cytosol] + Hexanoate (n-C6:0) [cytosol]. Hexanoate transport via proton symport, reversible (periplasm), no gene assigned.
- ATP [cytosol] + H2O [cytosol] + L-Histidine [periplasm] => ADP [cytosol] + H+ [cytosol] + L-Histidine [cytosol] + Phosphate [cytosol]. L-histidine transport via ABC system (periplasm) (EC 3.6.3.21), encoded by WP_015805657.1 and WP_015805658.1.
- H+ [periplasm] + L-Histidine [periplasm] <=> H+ [cytosol] + L-Histidine [cytosol]. L-histidine reversible transport via proton symport (periplasm), encoded by WP_015800865.1.
- Myo-Inositol [periplasm] + Sodium [periplasm] => Myo-Inositol [cytosol] + Sodium [cytosol]. Na+/myo-inositol symporter (periplasm), encoded by WP_015804809.1.
- H+ [periplasm] + Inosine [periplasm] <=> H+ [cytosol] + Inosine [cytosol]. Inosine transport in via proton symport (periplasm), no gene assigned.
- Lactose [cytosol] + H+ [periplasm] => H+ [cytosol] + Lactose [periplasm]. Lactose transport via proton aniport (periplasm), encoded by WP_015801363.1 or WP_015802829.1.
- 2 H+ [periplasm] + L-Malate [periplasm] => 2 H+ [cytosol] + L-Malate [cytosol]. Malate transport via proton symport (2 H) (periplasm), encoded by WP_015804394.1.
- Methanol [periplasm] <=> Methanol [cytosol]. Methanol reversible transport via diffusion (periplasm), spontaneous (no gene).
- H+ [periplasm] + Mn2+ [periplasm] => H+ [cytosol] + Mn2+ [cytosol]. Manganese (Mn+2) transport in via proton symport (periplasm), encoded by WP_084798896.1 or (WP_015803170.1 and WP_015803171.1 and WP_015803172.1).
- 2 H+ [periplasm] + Oxaloacetate [periplasm] => 2 H+ [cytosol] + Oxaloacetate [cytosol]. Oxaloacetate transport via proton symport 2 H  periplasm, encoded by WP_015800416.1 or WP_015804394.1.
- 2 H+ [periplasm] + Orotate [periplasm] => 2 H+ [cytosol] + Orotate [cytosol]. Orotate transport via proton symport (2 H) (periplasm), encoded by WP_015804394.1.
- ATP [cytosol] + H2O [cytosol] + 1,2-didodecanoyl-sn-glycerol 3-phosphate [cytosol] => ADP [cytosol] + H+ [cytosol] + Phosphate [cytosol] + 1,2-didodecanoyl-sn-glycerol 3-phosphate [periplasm]. Phosphatidate transport via ABC system (n-C12:0, periplasm), encoded by WP_015802524.1 or WP_015803839.1.
- ATP [cytosol] + H2O [cytosol] + 1,2-ditetradecanoyl-sn-glycerol 3-phosphate [cytosol] => ADP [cytosol] + H+ [cytosol] + Phosphate [cytosol] + 1,2-ditetradecanoyl-sn-glycerol 3-phosphate [periplasm]. Phosphatidate transport via ABC system (n-C14:0, periplasm), encoded by WP_015802524.1 or WP_015803839.1.
- ATP [cytosol] + H2O [cytosol] + 1,2-ditetradec-7-enoyl-sn-glycerol 3-phosphate [cytosol] => ADP [cytosol] + H+ [cytosol] + Phosphate [cytosol] + 1,2-ditetradec-7-enoyl-sn-glycerol 3-phosphate [periplasm]. Phosphatidate transport via ABC system (n-C14:1, periplasm), encoded by WP_015802524.1 or WP_015803839.1.
- ATP [cytosol] + H2O [cytosol] + 1,2-dihexadecanoyl-sn-glycerol 3-phosphate [cytosol] => ADP [cytosol] + H+ [cytosol] + Phosphate [cytosol] + 1,2-dihexadecanoyl-sn-glycerol 3-phosphate [periplasm]. Phosphatidate transport via ABC system (n-C16:0, periplasm), encoded by WP_015802524.1 or WP_015803839.1.
- ATP [cytosol] + H2O [cytosol] + 1,2-dihexadec-9-enoyl-sn-glycerol 3-phosphate [cytosol] => ADP [cytosol] + H+ [cytosol] + Phosphate [cytosol] + 1,2-dihexadec-9-enoyl-sn-glycerol 3-phosphate [periplasm]. Phosphatidate transport via ABC system (n-C16:1, periplasm), encoded by WP_015802524.1 or WP_015803839.1.
- ATP [cytosol] + H2O [cytosol] + 1,2-dioctadecanoyl-sn-glycerol 3-phosphate [cytosol] => ADP [cytosol] + H+ [cytosol] + Phosphate [cytosol] + 1,2-dioctadecanoyl-sn-glycerol 3-phosphate [periplasm]. Phosphatidate transport via ABC system (n-C18:0, periplasm), encoded by WP_015802524.1 or WP_015803839.1.
- ATP [cytosol] + H2O [cytosol] + 1,2-dioctadec-11-enoyl-sn-glycerol 3-phosphate [cytosol] => ADP [cytosol] + H+ [cytosol] + Phosphate [cytosol] + 1,2-dioctadec-11-enoyl-sn-glycerol 3-phosphate [periplasm]. Phosphatidate transport via ABC system (n-C18:1, periplasm), encoded by WP_015802524.1 or WP_015803839.1.
- Sodium [periplasm] + Phenylacetic acid [periplasm] <=> Sodium [cytosol] + Phenylacetic acid [cytosol]. Phenylacetic acid transport via sodium symport MSF, no gene assigned.
- ATP [cytosol] + H2O [cytosol] + Phosphatidylethanolamine (didodecanoyl, n-C12:0) [cytosol] => ADP [cytosol] + H+ [cytosol] + Phosphate [cytosol] + Phosphatidylethanolamine (didodecanoyl, n-C12:0) [periplasm]. Phosphatidylethanolamine transport via ABC system (n-C12:0, periplasm), encoded by WP_012783149.1 or WP_015802524.1 or WP_015803839.1.
- ATP [cytosol] + H2O [cytosol] + Phosphatidylethanolamine (ditetradecanoyl, n-C14:0) [cytosol] => ADP [cytosol] + H+ [cytosol] + Phosphate [cytosol] + Phosphatidylethanolamine (ditetradecanoyl, n-C14:0) [periplasm]. Phosphatidylethanolamine transport via ABC system (n-C14:0, periplasm), encoded by WP_015802524.1 or WP_015803839.1.
- ATP [cytosol] + H2O [cytosol] + Phosphatidylethanolamine (ditetradec-7-enoyl, n-C14:1) [cytosol] => ADP [cytosol] + H+ [cytosol] + Phosphate [cytosol] + Phosphatidylethanolamine (ditetradec-7-enoyl, n-C14:1) [periplasm]. Phosphatidylethanolamine transport via ABC system (n-C14:1, periplasm), encoded by WP_015802524.1 or WP_015803839.1.
- ATP [cytosol] + H2O [cytosol] + Phosphatidylethanolamine (dihexadecanoyl, n-C16:0) [cytosol] => ADP [cytosol] + H+ [cytosol] + Phosphate [cytosol] + Phosphatidylethanolamine (dihexadecanoyl, n-C16:0) [periplasm]. Phosphatidylethanolamine transport via ABC system (n-C16:0, periplasm), encoded by WP_012783149.1 or WP_015802524.1 or WP_015803839.1.
- ATP [cytosol] + H2O [cytosol] + Phosphatidylethanolamine (dihexadec-9enoyl, n-C16:1) [cytosol] => ADP [cytosol] + H+ [cytosol] + Phosphate [cytosol] + Phosphatidylethanolamine (dihexadec-9enoyl, n-C16:1) [periplasm]. Phosphatidylethanolamine transport via ABC system (n-C16:1, periplasm), encoded by WP_012783149.1 or WP_015802524.1 or WP_015803839.1.
- ATP [cytosol] + H2O [cytosol] + Phosphatidylethanolamine (dioctadecanoyl, n-C18:0) [cytosol] => ADP [cytosol] + H+ [cytosol] + Phosphate [cytosol] + Phosphatidylethanolamine (dioctadecanoyl, n-C18:0) [periplasm]. Phosphatidylethanolamine transport via ABC system (n-C18:0, periplasm), encoded by WP_012783149.1 or WP_015802524.1 or WP_015803839.1.
- ATP [cytosol] + H2O [cytosol] + Phosphatidylethanolamine (dioctadec-11-enoyl, n-C18:1) [cytosol] => ADP [cytosol] + H+ [cytosol] + Phosphate [cytosol] + Phosphatidylethanolamine (dioctadec-11-enoyl, n-C18:1) [periplasm]. Phosphatidylethanolamine transport via ABC system (n-C18:1, periplasm), encoded by WP_012783149.1 or WP_015802524.1 or WP_015803839.1.
- ATP [cytosol] + H2O [cytosol] + Phosphatidylglycerol (didodecanoyl, n-C12:0) [cytosol] => ADP [cytosol] + H+ [cytosol] + Phosphate [cytosol] + Phosphatidylglycerol (didodecanoyl, n-C12:0) [periplasm]. Phosphatidylglycerol transport via ABC system (n-C12:0, periplasm), encoded by WP_015802524.1 or WP_015803839.1.
- ATP [cytosol] + H2O [cytosol] + Phosphatidylglycerol (ditetradecanoyl, n-C14:0) [cytosol] => ADP [cytosol] + H+ [cytosol] + Phosphate [cytosol] + Phosphatidylglycerol (ditetradecanoyl, n-C14:0) [periplasm]. Phosphatidylglycerol transport via ABC system (n-C14:0, periplasm), encoded by WP_015802524.1 or WP_015803839.1.
- ATP [cytosol] + H2O [cytosol] + Phosphatidylglycerol (ditetradec-7-enoyl, n-C14:1) [cytosol] => ADP [cytosol] + H+ [cytosol] + Phosphate [cytosol] + Phosphatidylglycerol (ditetradec-7-enoyl, n-C14:1) [periplasm]. Phosphatidylglycerol transport via ABC system (n-C14:1, periplasm), encoded by WP_015802524.1 or WP_015803839.1.
- ATP [cytosol] + H2O [cytosol] + Phosphatidylglycerol (dihexadecanoyl, n-C16:0) [cytosol] => ADP [cytosol] + H+ [cytosol] + Phosphate [cytosol] + Phosphatidylglycerol (dihexadecanoyl, n-C16:0) [periplasm]. Phosphatidylglycerol transport via ABC system (n-C16:0, periplasm), encoded by WP_015802524.1 or WP_015803839.1.
- ATP [cytosol] + H2O [cytosol] + Phosphatidylglycerol (dihexadec-9-enoyl, n-C16:1) [cytosol] => ADP [cytosol] + H+ [cytosol] + Phosphate [cytosol] + Phosphatidylglycerol (dihexadec-9-enoyl, n-C16:1) [periplasm]. Phosphatidylglycerol transport via ABC system (n-C16:1, periplasm), encoded by WP_015802524.1 or WP_015803839.1.
- ATP [cytosol] + H2O [cytosol] + Phosphatidylglycerol (dioctadecanoyl, n-C18:0) [cytosol] => ADP [cytosol] + H+ [cytosol] + Phosphate [cytosol] + Phosphatidylglycerol (dioctadecanoyl, n-C18:0) [periplasm]. Phosphatidylglycerol transport via ABC system (n-C18:0, periplasm), encoded by WP_015802524.1 or WP_015803839.1.
- ATP [cytosol] + H2O [cytosol] + Phosphatidylglycerol (dioctadec-11-enoyl, n-C18:1) [cytosol] => ADP [cytosol] + H+ [cytosol] + Phosphate [cytosol] + Phosphatidylglycerol (dioctadec-11-enoyl, n-C18:1) [periplasm]. Phosphatidylglycerol transport via ABC system (n-C18:1, periplasm), encoded by WP_015802524.1 or WP_015803839.1.
- ATP [cytosol] + H2O [cytosol] + Phosphatidylglycerophosphate (dihexadecanoyl, n-C16:0) [cytosol] => ADP [cytosol] + H+ [cytosol] + Phosphate [cytosol] + Phosphatidylglycerophosphate (dihexadecanoyl, n-C16:0) [periplasm]. Phosphatidylglycerophosphate transport via ABC system (n-C16:0, periplasm), encoded by WP_012783149.1 or WP_015802524.1 or WP_015803839.1.
- ATP [cytosol] + H2O [cytosol] + Protoheme [cytosol] => ADP [cytosol] + H+ [cytosol] + Phosphate [cytosol] + Protoheme [periplasm]. Protoheme transport via ABC system (periplasm) (EC 3.6.3.41), no gene assigned.
- H2O [cytosol] + Diphosphate [cytosol] => 2 Phosphate [cytosol] + H+ [periplasm]. Inorganic diphosphatase (one proton translocation) (periplasm) (EC 3.6.1.1), encoded by WP_012782916.1.
- ATP [cytosol] + H2O [cytosol] + L-Prolinylglycine [periplasm] => ADP [cytosol] + H+ [cytosol] + Phosphate [cytosol] + L-Prolinylglycine [cytosol]. L-Prolinylglycine (Pro-Gly) transport via ABC system (periplasm), encoded by (WP_012782840.1 and WP_012782841.1 and WP_012782842.1 and WP_012782843.1 and WP_012783305.1) or (WP_012782840.1 and WP_012782841.1 and WP_012782843.1 and WP_012783305.1 and WP_015801288.1).
- H+ [periplasm] + L-Proline [periplasm] <=> H+ [cytosol] + L-Proline [cytosol]. L-proline reversible transport via proton symport (periplasm), encoded by WP_015800865.1.
- ATP [cytosol] + H2O [cytosol] + Putrescine [periplasm] => ADP [cytosol] + H+ [cytosol] + Phosphate [cytosol] + Putrescine [cytosol]. Putrescine transport via ABC system (periplasm) (EC 3.6.3.31), encoded by WP_015804589.1 and WP_015804590.1 and WP_015804591.1 and WP_015804592.1.
- Sodium [periplasm] + Pyruvate [periplasm] => Sodium [cytosol] + Pyruvate [cytosol]. Pyruvate transport via sodium symport, encoded by WP_015803986.1.
- ATP [cytosol] + H2O [cytosol] + D-Ribose [periplasm] => ADP [cytosol] + H+ [cytosol] + Phosphate [cytosol] + D-Ribose [cytosol]. D-ribose transport via ABC system (periplasm) (EC 3.6.3.17), encoded by WP_015805137.1 or (WP_015800690.1 and WP_015800691.1 and WP_015800692.1) or (WP_015800689.1 and WP_015800690.1 and WP_015800691.1 and WP_015800692.1) or (WP_015800689.1 and WP_015800690.1 and WP_015800692.1 and WP_015804783.1).
- ATP [cytosol] + H2O [cytosol] + Salmochelin-S4 [cytosol] => ADP [cytosol] + H+ [cytosol] + Phosphate [cytosol] + Salmochelin-S4 [periplasm]. Salmochelin S4 transport via ABC system periplasm, encoded by WP_015804940.1.
- H+ [periplasm] + Shikimate [periplasm] => H+ [cytosol] + Shikimate [cytosol]. Shikimate transport in via proton symport (periplasm), encoded by WP_015803767.1.
- 2 H+ [periplasm] + Succinate [periplasm] => 2 H+ [cytosol] + Succinate [cytosol]. Succinate transport via proton symport (2 H) (periplasm), encoded by WP_015804394.1.
- D-tartrate [periplasm] <=> D-tartrate [cytosol]. D Tartrate facilitated transport periplasm, no gene assigned.
- H+ [periplasm] + L-Tyrosine [periplasm] <=> H+ [cytosol] + L-Tyrosine [cytosol]. L-tyrosine reversible transport via proton symport (periplasm), encoded by WP_015800865.1 or WP_015801895.1.
- H+ [periplasm] + Uracil [periplasm] => H+ [cytosol] + Uracil [cytosol]. Uracil transport in via proton symport (periplasm), encoded by WP_015804492.1.
- H+ [periplasm] + Uridine [periplasm] <=> H+ [cytosol] + Uridine [cytosol]. Uridine transport in via proton symport (periplasm), no gene assigned.
- L-Arabinose [periplasm] + H+ [periplasm] <=> L-Arabinose [cytosol] + H+ [cytosol]. L-arabinose transport via proton symport (periplasm), no gene assigned.
- L-Arabinose [cytosol] + H+ [periplasm] => H+ [cytosol] + L-Arabinose [periplasm]. L-arabinose transport via proton antiport (periplasm), encoded by WP_015802829.1.
- ATP [cytosol] + H2O [cytosol] + L-Arginine [periplasm] => ADP [cytosol] + L-Arginine [cytosol] + H+ [cytosol] + Phosphate [cytosol]. L-arginine transport via ABC system (periplasm) (EC 3.6.3.21), encoded by WP_015805657.1 and WP_015805658.1.
- Agmatine [cytosol] + L-Arginine [periplasm] <=> L-Arginine [cytosol] + Agmatine [periplasm]. Arginine/agmatine antiport (periplasm), no gene assigned.
- L-Arginine [cytosol] + H+ [periplasm] => H+ [cytosol] + L-Arginine [periplasm]. L-arginine transport out via proton antiport (cytoplasm to periplasm), encoded by WP_015803786.1.
- H+ [periplasm] + Arsenate [periplasm] <=> Arsenate [cytosol] + H+ [cytosol]. Arsenate reversible transport via symport (periplasm), no gene assigned.
- Arsenate [cytosol] + Sodium [periplasm] => Sodium [cytosol] + Arsenate [periplasm]. Arsenate transporter via sodium antiport (periplasm), encoded by WP_015802210.1.
- ATP [cytosol] + H2O [cytosol] + L-Cysteine [periplasm] => ADP [cytosol] + L-Cysteine [cytosol] + H+ [cytosol] + Phosphate [cytosol]. L-cysteine uptake via ABC system (periplasm) (EC 3.6.3.21), encoded by WP_015800610.1 and WP_015800611.1 and WP_015805556.1.
- L-Cysteine [cytosol] => L-Cysteine [periplasm]. L-cysteine export via facilitated transport, encoded by WP_015804576.1.
- GTP [cytosol] + H2O [cytosol] + Fe2+ [periplasm] => Fe2+ [cytosol] + GDP [cytosol] + H+ [cytosol] + Phosphate [cytosol]. Iron (II) transport via ABC system (GTP) (periplasm), encoded by WP_015800031.1.
- Fe2+ [cytosol] + H+ [periplasm] + Potassium [periplasm] => H+ [cytosol] + Potassium [cytosol] + Fe2+ [periplasm]. Iron(II) transport out via antiport (periplasm), no gene assigned.
- ATP [cytosol] + Reduced glutathione [cytosol] + H2O [cytosol] => ADP [cytosol] + H+ [cytosol] + Phosphate [cytosol] + Reduced glutathione [periplasm]. Glutathione export via ABC system (cytoplasm to periplasm), encoded by WP_041836747.1.
- ATP [cytosol] + H2O [cytosol] + Reduced glutathione [periplasm] => ADP [cytosol] + Reduced glutathione [cytosol] + H+ [cytosol] + Phosphate [cytosol]. Reduced glutathione via ABC system (periplasm), encoded by (WP_012782842.1 and WP_012783302.1 and WP_015801285.1 and WP_015801286.1) or (WP_012782842.1 and WP_012783302.1 and WP_015801285.1 and WP_015801490.1) or (WP_012782842.1 and WP_012783302.1 and WP_015801285.1 and WP_015803059.1) or (WP_012782842.1 and WP_012783302.1 and WP_015802245.1 and WP_015803059.1).
- ATP [cytosol] + H2O [cytosol] + L-Lysine [periplasm] => ADP [cytosol] + H+ [cytosol] + L-Lysine [cytosol] + Phosphate [cytosol]. L-lysine transport via ABC system (periplasm) (EC 3.6.3.21), encoded by WP_015805657.1 and WP_015805658.1.
- L-Lysine [cytosol] + H+ [periplasm] => H+ [cytosol] + L-Lysine [periplasm]. L-lysine transport out via proton antiport (cytoplasm to periplasm), encoded by WP_015803786.1 or WP_015804561.1.
- H+ [periplasm] + Melibiose [periplasm] => H+ [cytosol] + Melibiose [cytosol]. Melibiose transport in via symport (periplasm), encoded by WP_015802539.1.
- Melibiose [cytosol] + H+ [periplasm] => H+ [cytosol] + Melibiose [periplasm]. Melibiose transport in via antiport (periplasm), encoded by WP_015802829.1.
- L-Threonine [cytosol] + H+ [periplasm] => H+ [cytosol] + L-Threonine [periplasm]. L-threonine efflux transport via proton antiport (periplasm), encoded by WP_015800416.1.
- H+ [periplasm] + L-Threonine [periplasm] <=> H+ [cytosol] + L-Threonine [cytosol]. L-threonine reversible transport via proton symport (periplasm), no gene assigned.

Genes: WP_015800126.1, WP_049796820.1, WP_015803986.1, WP_015804394.1, WP_015800033.1, WP_012782840.1, WP_012782841.1, WP_012782842.1, WP_012782843.1, WP_012783305.1, WP_015801288.1, WP_015802829.1, WP_015805657.1, WP_015805658.1, WP_015803786.1, WP_015802210.1, WP_015805078.1, WP_015801576.1, WP_015800610.1, WP_015800611.1, WP_015805556.1, WP_015804576.1, WP_015800763.1, WP_015803992.1, WP_015800031.1, WP_015804940.1, WP_012783129.1, WP_015800863.1, WP_015800689.1, WP_015800690.1, WP_015800691.1, WP_015800692.1, WP_015804783.1, WP_015804185.1, WP_041836747.1, WP_012783302.1, WP_015801285.1, WP_015801286.1, WP_015801490.1, WP_015803059.1, WP_015802245.1, WP_015800865.1, WP_015804809.1, WP_015801363.1, WP_015804561.1, WP_015802539.1, WP_084798896.1, WP_015803170.1, WP_015803171.1, WP_015803172.1, WP_015800416.1, WP_015800003.1, WP_015802524.1, WP_015803839.1, WP_012783149.1, WP_012782916.1, WP_015804589.1, WP_015804590.1, WP_015804591.1, WP_015804592.1, WP_015805137.1, WP_015803767.1, WP_015801895.1, WP_015804492.1